Drug metabolism - other enzymes - Ruditapes philippinarum (Manila clam)
KEGG pathway rphi00983
Organism: Ruditapes philippinarum (Manila clam) (Eukaryotes > Animals > other Protostomes > Mollusks)
Projected from a reference pathway through KEGG orthologs, so not all of it need apply to this organism.
Class: Metabolism > Xenobiotics biodegradation and metabolism

[Reactions]
* Capecitabine (JAN/USP/INN) => 5'-Deoxy-5-fluorocytidine. Capecitabine + H2O <=> 5'-Deoxy-5-fluorocytidine + 1-Pentanol + CO2 (R08220, EC 3.1.1.1). Catalysed by carboxylesterase 2: 132718159, 132731976, 132734300, 132743566.
* 5'-Deoxy-5-fluorocytidine => Doxifluridine (JP19/INN). 5'-Deoxy-5-fluorocytidine + H2O <=> 5'-Deoxy-5-fluorouridine + Ammonia (R08221, EC 3.5.4.5). Catalysed by cytidine deaminase: 132724432, 132740725, 132747822, 132748352, 132748354, 132753135.
* Doxifluridine (JP19/INN) => Fluorouracil (JP19/USP/INN). 5'-Deoxy-5-fluorouridine + Orthophosphate <=> 5-FU + 5-Deoxyribose-1-phosphate (R08222, EC 2.4.2.4). Catalysed by thymidine phosphorylase: 132717112, 132723043, 132725801, 132725813.
* Fluorouracil (JP19/USP/INN) => 5,6-Dihydro-5-fluorouracil. 5-FU + NADPH + H+ <=> 5,6-Dihydro-5-fluorouracil + NADP+ (R08226, EC 1.3.1.2). Catalysed by dihydropyrimidine dehydrogenase (NADP+): 132757871.
* 5,6-Dihydro-5-fluorouracil => alpha-Fluoro-beta-ureidopropionic acid. 5,6-Dihydro-5-fluorouracil + H2O <=> alpha-Fluoro-beta-ureidopropionic acid (R08227, EC 3.5.2.2). Catalysed by dihydropyrimidinase: 132737038.
* alpha-Fluoro-beta-ureidopropionic acid => alpha-Fluoro-beta-alanine. alpha-Fluoro-beta-ureidopropionic acid + H2O <=> alpha-Fluoro-beta-alanine + CO2 + Ammonia (R08228, EC 3.5.1.6). Catalysed by beta-ureidopropionase: 132745898.
* Fluorouracil (JP19/USP/INN) <=> 5-Fluorouridine. 5-FU + alpha-D-Ribose 1-phosphate <=> 5-Fluorouridine + Orthophosphate (R08229, EC 2.4.2.3). Catalysed by uridine phosphorylase: 132713133, 132713134, 132745161.
* 5-Fluorouridine => 5-Fluorouridine monophosphate. 5-Fluorouridine + ATP <=> 5-Fluorouridine monophosphate + ADP (R08232, EC 2.7.1.48). Catalysed by uridine kinase: 132716971, 132737113, 132753838.
* 5-Fluorouridine monophosphate => 5-Fluorouridine diphosphate. ATP + 5-Fluorouridine monophosphate <=> ADP + 5-Fluorouridine diphosphate (R11891, EC 2.7.4.14). Catalysed by UMP-CMP kinase: 132738338, 132741642.
* 5-Fluorouridine diphosphate => 5-Fluorodeoxyuridine diphosphate. 5-Fluorodeoxyuridine diphosphate + Thioredoxin disulfide + H2O <=> 5-Fluorouridine diphosphate + Thioredoxin (R11893, EC 1.17.4.1). Catalysed by ribonucleoside-diphosphate reductase subunit M1: 132760025; ribonucleoside-diphosphate reductase subunit M2: 132745300.
* 5-Fluorodeoxyuridine diphosphate => 5-Fluorodeoxyuridine triphosphate. ATP + 5-Fluorodeoxyuridine diphosphate <=> ADP + 5-Fluorodeoxyuridine triphosphate (R11895, EC 2.7.4.6). Catalysed by nucleoside-diphosphate kinase: 132715746, 132720782, 132746745.
* 5-Fluorodeoxyuridine triphosphate => 5-Fluorodeoxyuridine monophosphate. 5-Fluorodeoxyuridine triphosphate + H2O <=> 5-Fluorodeoxyuridine monophosphate + Diphosphate (R11896, EC 3.6.1.23). Catalysed by dUTP diphosphatase: 132720679.
* 5-Fluorodeoxyuridine monophosphate => 5-Fluorodeoxyuridine diphosphate. ATP + 5-Fluorodeoxyuridine monophosphate <=> ADP + 5-Fluorodeoxyuridine diphosphate (R11892, EC 2.7.4.14). Catalysed by UMP-CMP kinase: 132738338, 132741642.
* 5-Fluorouridine diphosphate => 5-Fluorouridine triphosphate. ATP + 5-Fluorouridine diphosphate <=> ADP + 5-Fluorouridine triphosphate (R11894, EC 2.7.4.6). Catalysed by nucleoside-diphosphate kinase: 132715746, 132720782, 132746745.
* Fluorouracil (JP19/USP/INN) <=> Floxuridine (USP/INN). 5-FU + 2-Deoxy-D-ribose 1-phosphate <=> 5-Fluorodeoxyuridine + Orthophosphate (R08230, EC 2.4.2.4). Catalysed by thymidine phosphorylase: 132717112, 132723043, 132725801, 132725813.
* Floxuridine (USP/INN) => 5-Fluorodeoxyuridine monophosphate. 5-Fluorodeoxyuridine + ATP <=> 5-Fluorodeoxyuridine monophosphate + ADP (R08233, EC 2.7.1.21). Catalysed by thymidine kinase: 132714635, 132716970, 132736989, 132740598, 132753174.
* Fluorouracil (JP19/USP/INN) => 5-Fluorouridine monophosphate. 5-FU + 5-Phospho-alpha-D-ribose 1-diphosphate <=> 5-Fluorouridine monophosphate + Diphosphate (R08231, EC 2.4.2.10). Catalysed by uridine monophosphate synthetase: 132716609.
* Mercaptopurine (INN) => 6-Thiourate. 6-Mercaptopurine + 2 H2O + 2 Oxygen <=> 6-Thiourate + 2 Hydrogen peroxide (R08235, EC 1.17.3.2). Catalysed by xanthine dehydrogenase/oxidase: 132715800, 132717420, 132730649, 132740917, 132741753, 132752622, 132752826, 132756187, 132758938, 132759647.
* Mercaptopurine (INN) => 6-Methylmercaptopurine. 6-Mercaptopurine + S-Adenosyl-L-methionine <=> 6-Methylmercaptopurine + S-Adenosyl-L-homocysteine (R08236, EC 2.1.1.67). Catalysed by thiopurine S-methyltransferase: 132714214, 132716043, 132728826.
* 6-Methylmercaptopurine => 6-Methylthiopurine 5'-monophosphate ribonucleotide. 6-Methylmercaptopurine + 5-Phospho-alpha-D-ribose 1-diphosphate <=> 6-Methylthiopurine 5'-monophosphate ribonucleotide + Diphosphate (R08238, EC 2.4.2.8). Catalysed by hypoxanthine phosphoribosyltransferase: 132714786.
* Mercaptopurine (INN) => 6-Thioinosine-5'-monophosphate. 6-Mercaptopurine + 5-Phospho-alpha-D-ribose 1-diphosphate <=> 6-Thioinosine-5'-monophosphate + Diphosphate (R08237, EC 2.4.2.8). Catalysed by hypoxanthine phosphoribosyltransferase: 132714786.
* 6-Thioinosine-5'-monophosphate => 6-Methylthiopurine 5'-monophosphate ribonucleotide. 6-Thioinosine-5'-monophosphate + S-Adenosyl-L-methionine <=> 6-Methylthiopurine 5'-monophosphate ribonucleotide + S-Adenosyl-L-homocysteine (R08239, EC 2.1.1.67). Catalysed by thiopurine S-methyltransferase: 132714214, 132716043, 132728826.
* 6-Thioinosine-5'-monophosphate => 6-Thioxanthine 5'-monophosphate. 6-Thioinosine-5'-monophosphate + NAD+ + H2O <=> 6-Thioxanthine 5'-monophosphate + NADH + H+ (R08240, EC 1.1.1.205). Catalysed by IMP dehydrogenase: 132725676.
* 6-Thioxanthine 5'-monophosphate => 6-Thioguanosine monophosphate. 6-Thioxanthine 5'-monophosphate + ATP + L-Glutamine + H2O <=> 6-Thioguanosine monophosphate + AMP + Diphosphate + L-Glutamate (R08244, EC 6.3.5.2). Catalysed by GMP synthase (glutamine-hydrolysing): 132724780.
* 6-Thioguanosine monophosphate => 6-Methylthioguanosine monophosphate. 6-Thioguanosine monophosphate + S-Adenosyl-L-methionine <=> 6-Methylthioguanosine monophosphate + S-Adenosyl-L-homocysteine (R08246, EC 2.1.1.67). Catalysed by thiopurine S-methyltransferase: 132714214, 132716043, 132728826.
* 6-Mercaptopurine ribonucleoside triphosphate => 6-Thioinosine-5'-monophosphate. 6-Mercaptopurine ribonucleoside triphosphate + H2O <=> 6-Thioinosine-5'-monophosphate + Diphosphate (R08243, EC 3.6.1.66). Catalysed by XTP/dITP diphosphohydrolase: 132724490.
* Tioguanine (INN) => 6-Thioguanosine monophosphate. Thioguanine + 5-Phospho-alpha-D-ribose 1-diphosphate <=> 6-Thioguanosine monophosphate + Diphosphate (R08245, EC 2.4.2.8). Catalysed by hypoxanthine phosphoribosyltransferase: 132714786.
* Hepatotoxins => R-S-Glutathione. Hepatotoxins + Glutathione <=> R-S-Glutathione (R11905, EC 2.5.1.18). Catalysed by glutathione S-transferase: 132713089, 132713612, 132713613, 132723386, 132726475, 132726477, 132727262, 132727263, 132727264, 132727267, 132729856, 132732263, 132734618, 132734623, 132734624, 132734636, 132734837, 132736910, 132738935, 132743480, 132745077, 132747129, 132747544, 132747546, 132749096, 132751562, 132753979, 132755093, 132755938, 132755940, 132755941, 132755942, 132756838, 132757180, 132757793, 132758687, 132759988, 132759990; glutathione S-transferase P: 132720216, 132720217, 132739157, 132760502.
* Irinotecan (INN) => SN-38. Irinotecan + H2O <=> SN-38 + 1,4'-Bipiperidine-1'-carboxylic acid (R08255, EC 3.1.1.1). Catalysed by carboxylesterase 2: 132718159, 132731976, 132734300, 132743566.
* SN38 glucuronide => SN-38. SN38 glucuronide + H2O <=> SN-38 + D-Glucuronate (R08260, EC 3.2.1.31). Catalysed by beta-glucuronidase: 132733461.
* NPC => SN-38. NPC + H2O <=> SN-38 + 4-Amino-1-piperidinecarboxylic acid (R08258, EC 3.1.1.1). Catalysed by carboxylesterase 2: 132718159, 132731976, 132734300, 132743566.
* Isoniazid (JP19/USP/INN) => Isonicotinoyl radical. Isoniazid + Hydrogen peroxide <=> Isonicotinoyl radical + Diimine + 2 H2O (R11906, EC 1.11.2.2). Catalysed by myeloperoxidase: 132724008, 132725507, 132727046, 132729624, 132735490, 132739235.

[Compounds on the reference map, across all species]
NAD+; NADP+; R-S-Glutathione; 6-Mercaptopurine; 5-Fluorodeoxyuridine monophosphate; 6-Thioinosine-5'-monophosphate; Hydrazine; Fluoroacetate; Azathioprine; Isoniazid; Isonicotinic acid; Acetylhydrazine; N-Acetylisoniazid; Thioguanine; 5-FU; SN-38; SN38 glucuronide; 5-Fluorodeoxyuridine; Capecitabine; Tegafur; 5'-Deoxy-5-fluorouridine; Carmofur; APC; NPC; 6-Thiourate; 6-Methylmercaptopurine; 6-Methylthiopurine 5'-monophosphate ribonucleotide; 6-Mercaptopurine ribonucleoside 5'-diphosphate; 6-Mercaptopurine ribonucleoside triphosphate; 6-Thioxanthine 5'-monophosphate; 6-Thioguanosine monophosphate; 6-Methylthioguanosine monophosphate; 1-Methyl-4-nitroimidazole; N,N'-Diacetylhydrazine; Isonicotinylglycine; Isoniazid pyruvate; Isoniazid alpha-ketoglutaric acid; 5,6-Dihydro-5-fluorouracil; alpha-Fluoro-beta-ureidopropionic acid; alpha-Fluoro-beta-alanine; 5-Fluorouridine; 5-Fluorouridine monophosphate; 5'-Deoxy-5-fluorocytidine; Irinotecan; 5-Fluorouridine diphosphate; 5-Fluorouridine triphosphate; 5-Fluorodeoxyuridine diphosphate; 5-Fluorodeoxyuridine triphosphate; Isonicotinoyl radical; Hepatotoxins; Isonicotinoyl-NAD adduct; Isonicotinoyl-NADP adduct
